Lipopolysaccharide biosynthesis in Rosenbergiella nectarea

Class: Bacterial outer membrane biogenesis. Proteins placed by automatic annotation (unreviewed entries).

Member: 3-deoxy-manno-octulosonate-8-phosphatase (EC 3.1.3.45). Genes: SAMN05216522_10184 (A0A1H9D2B1)
  3-deoxy-alpha-D-manno-2-octulosonate-8-phosphate + H2O = 3-deoxy-alpha-D-manno-oct-2-ulosonate + phosphate [RHEA:11500]
Member: 3-deoxy-8-phosphooctulonate synthase (EC 2.5.1.55). Genes: kdsA (SAMN05216522_103222, A0A1H9GHW2)
  D-arabinose 5-phosphate + phosphoenolpyruvate + H2O = 3-deoxy-alpha-D-manno-2-octulosonate-8-phosphate + phosphate [RHEA:14053]
Member: UDP-glucuronic acid oxidase (UDP-4-keto-hexauronic acid decarboxylating) (EC 1.1.1.305); UDP-4-amino-4-deoxy-L-arabinose formyltransferase (EC 2.1.2.13). Genes: arnA (SAMN05216522_101126, A0A1H9D3Z3)
  UDP-alpha-D-glucuronate + NAD(+) = UDP-beta-L-threo-pentopyranos-4-ulose + CO2 + NADH [RHEA:24702]
  UDP-4-amino-4-deoxy-beta-L-arabinose + (6R)-10-formyltetrahydrofolate = UDP-4-deoxy-4-formamido-beta-L-arabinose + (6S)-5,6,7,8-tetrahydrofolate + H(+) [RHEA:24706]
Member: undecaprenyl-phosphate 4-deoxy-4-formamido-L-arabinose transferase (EC 2.4.2.53). Genes: arnC (SAMN05216522_101127, A0A1H9D3P7)
  UDP-4-deoxy-4-formamido-beta-L-arabinose + di-trans,octa-cis-undecaprenyl phosphate = 4-deoxy-4-formamido-alpha-L-arabinopyranosyl di-trans,octa-cis-undecaprenyl phosphate + UDP [RHEA:27722]
Member: 4-deoxy-4-formamido-L-arabinose-phosphoundecaprenol deformylase (EC 3.5.1.n3). Genes: arnD (SAMN05216522_101125, A0A1H9D3G6)
  4-deoxy-4-formamido-alpha-L-arabinopyranosyl di-trans,octa-cis-undecaprenyl phosphate + H2O = 4-amino-4-deoxy-alpha-L-arabinopyranosyl di-trans,octa-cis-undecaprenyl phosphate + formate [RHEA:27734]
Member: Kdo2-lipid IVA acyltransferase (EC 2.3.1.241). Genes: lpxL (SAMN05216522_103264, A0A1H9GL75)
  an alpha-Kdo-(2->4)-alpha-Kdo-(2->6)-lipid IVA + a fatty acyl-[ACP] = an alpha-Kdo-(2->4)-alpha-Kdo-(2->6)-(acyl)-lipid IVA + holo-[ACP] [RHEA:69396]
Member: acyl-Kdo2-lipid IVA acyltransferase (EC 2.3.1.243). Genes: lpxM (SAMN05216522_105140, A0A1H9HZN7)
  an alpha-Kdo-(2->4)-alpha-Kdo-(2->6)-(acyl)-lipid IVA + a fatty acyl-[ACP] = an alpha-Kdo-(2->4)-alpha-Kdo-(2->6)-lipid A + holo-[ACP] [RHEA:69400]
Member: Kdo2-lipid IVA palmitoleoyltransferase (EC 2.3.1.242). Genes: lpxP (SAMN05216522_10289, A0A1H9EWW8)
  an alpha-Kdo-(2->4)-alpha-Kdo-(2->6)-lipid IVA + a fatty acyl-[ACP] = an acyl-alpha-Kdo-(2->4)-alpha-Kdo-(2->6)-lipid IVA + holo-[ACP] [RHEA:74287]
Member: Kdo2-lipid A phosphotransferase (EC 2.7.4.29). Genes: lpxT (SAMN05216522_11374, A0A1H9M3T2)
  an alpha-Kdo-(2->4)-alpha-Kdo-(2->6)-lipid A + di-trans,octa-cis-undecaprenyl diphosphate = an alpha-D-Kdo-(2->4)-alpha-D-Kdo-(2->6)-lipid A 1-diphosphate + di-trans,octa-cis-undecaprenyl phosphate [RHEA:74291]
